# TNFSF13B
Organism: Homo sapiens
Evidence: text mining, prediction, high-throughput screens or automatic expansion of pathway diagrams; not curated as such by hand
Identifier: Q9Y275
Protein name: Tumor necrosis factor ligand superfamily member 13B

Text-mined or predicted regulation:
- Transcription factors without a cited paper, each regulates transcription of TNFSF13B: CEBPA, CTCF, FOXA1, TAL1, ZNF263 [PAZAR, DoRothEA confidence D]; EP300 [ENCODE-distal]